One subsystem of EMBL GEMs Roseomonas gilardii U14 5, a genome-scale metabolic model of Roseomonas gilardii U14 5: 11 reactions and 19 genes.
The model file names no subsystems; reactions are grouped by the subsystem or pathway that their identifiers have in BiGG, VMH, KEGG or MetaCyc, so a group may be only a fragment of its pathway.

reaction | equation | compartment | EC | gene rule | PMID
Alanine glyoxylate aminotransferase  irreversible | L-Alanine + Glyoxylate <-> Glycine + Pyruvate | cytosol | 2.6.1.44 | WP_075798193.1 | -
Glycine hydroxymethyltransferase, reversible | L-Serine + 5,6,7,8-Tetrahydrofolate <-> Glycine + H2O + 5,10-Methylenetetrahydrofolate | cytosol | 2.1.2.1 | WP_075798074.1 | -
Glycine C-acetyltransferase | Acetyl-CoA + Glycine <-> L-2-Amino-3-oxobutanoate + CoA | cytosol | 2.3.1.37 | WP_075796996.1 | -
D-serine dehydrogenase | NADP+ + D-Serine <-> 2-Aminomalonate semialdehyde + H+ + NADPH | cytosol | - | WP_075798646.1 | -
L-serine dehydrogenase | NADP+ + L-Serine <-> 2-Aminomalonate semialdehyde + H+ + NADPH | cytosol | 1.1.1.276 | WP_075798646.1 or WP_075800708.1 | -
Glycerate kinase | ATP + (R)-Glycerate -> D-Glycerate 2-phosphate + ADP + H+ | cytosol | 2.7.1.31 | WP_083670483.1 | -
Phosphoglycerate dehydrogenase | 3-Phospho-D-glycerate + NAD+ -> 3-Phosphohydroxypyruvate + H+ + NADH | cytosol | 1.1.1.95 | WP_075798212.1 or WP_075798674.1 or WP_075799060.1 or WP_075799225.1 or WP_075799577.1 or WP_075799948.1 or WP_083671460.1 | -
Phosphoserine transaminase | 3-Phosphohydroxypyruvate + L-Glutamate -> 2-Oxoglutarate + O-Phospho-L-serine | cytosol | 2.6.1.52 | WP_075798327.1 | -
Phosphoserine phosphatase (L-serine) | H2O + O-Phospho-L-serine -> Phosphate + L-Serine | cytosol | 3.1.3.3 | WP_075799862.1 | -
L-serine deaminase | L-Serine -> Ammonium + Pyruvate | cytosol | 4.3.1.19 | WP_075796764.1 or WP_075798805.1 or WP_083671373.1 | -
L-threonine dehydrogenase | NAD+ + L-Threonine -> L-2-Amino-3-oxobutanoate + H+ + NADH | cytosol | 1.1.1.103 | WP_075797614.1 | -

Genes: WP_075798193.1, WP_075798646.1, WP_075798074.1, WP_075796996.1, WP_083670483.1, WP_075800708.1, WP_075798212.1, WP_075798674.1, WP_075799060.1, WP_075799225.1, WP_075799577.1, WP_075799948.1, WP_083671460.1, WP_075798327.1, WP_075799862.1, WP_075796764.1, WP_075798805.1, WP_083671373.1, WP_075797614.1

Subsystem: Glycine and Serine Metabolism